A KEGG organism pathway
Organism: Halomonas sp. R57-5 (Prokaryotes > Bacteria > other Gammaproteobacteria > Halomonas)
Projected from a reference pathway through KEGG orthologs, so not all of it need apply to this organism.

Reaction sequence 1 (genes listed for only part of it):
(1) S,S-Dimethyl-beta-propiothetin => 3-(Methylthio)propanoate. Reaction R10333. No gene is listed for this step.
(2) 3-(Methylthio)propanoate => 3-(Methylthio)propanoyl-CoA. ATP + 3-(Methylthio)propanoate + CoA <=> AMP + Diphosphate + 3-(Methylthio)propanoyl-CoA (R10820, EC 6.2.1.44). Catalysed by 3-(methylthio)propionyl---CoA ligase: HALO3468.
(3) 3-(Methylthio)propanoyl-CoA => 3-(Methylthio)acryloyl-CoA. 3-(Methylthio)propanoyl-CoA + Acceptor <=> 3-(Methylthio)acryloyl-CoA + Reduced acceptor (R11130, EC 1.3.99.41). Catalysed by 3-(methylsulfanyl)propanoyl-CoA dehydrogenase: HALO3469, HALO1914.
(4) 3-(Methylthio)acryloyl-CoA => Methanethiol + Acetaldehyde. Reaction R10936. No gene is listed for this step.

Further reactions:
  Sulfate <=> Adenylyl sulfate. ATP + Sulfate <=> Diphosphate + Adenylyl sulfate (R00529, EC 2.7.7.4). Catalysed by sulfate adenylyltransferase subunit 1: HALO3056; sulfate adenylyltransferase subunit 2: HALO3057.
  3'-Phosphoadenylyl sulfate => Sulfite. Thioredoxin + 3'-Phosphoadenylyl sulfate <=> Thioredoxin disulfide + Sulfite + Adenosine 3',5'-bisphosphate (R02021, EC 1.8.4.8). Catalysed by phosphoadenosine phosphosulfate reductase: HALO1850.
  Sulfite <=> Hydrogen sulfide. Hydrogen sulfide + 3 NADP+ + 3 H2O <=> Sulfite + 3 NADPH + 3 H+ (R00858, EC 1.8.1.2). Catalysed by sulfite reductase (NADPH) hemoprotein beta-component: HALO2477.
  L-Serine => O-Acetyl-L-serine. L-Serine + Acetyl-CoA <=> O-Acetyl-L-serine + CoA (R00586, EC 2.3.1.30). Catalysed by serine O-acetyltransferase: HALO3933.
  3'-Phosphoadenylyl sulfate => Adenylyl sulfate. 3'-Phosphoadenylyl sulfate + H2O <=> Adenylyl sulfate + Orthophosphate (R00508, EC 3.1.3.7). Catalysed by 3'(2'), 5'-bisphosphate nucleotidase: HALO3185.
  O-Succinyl-L-homoserine + Hydrogen sulfide => Succinate + L-Homocysteine. O-Succinyl-L-homoserine + Hydrogen sulfide <=> L-Homocysteine + Succinate (R01288, EC 2.5.1.-). Catalysed by O-succinylhomoserine sulfhydrylase: HALO2209.
  Thiosulfate => Sulfite. Thiosulfate + Cyanide ion <=> Sulfite + Thiocyanate (R01931, EC 2.8.1.1). Catalysed by thiosulfate/3-mercaptopyruvate sulfurtransferase: HALO3007.
  Tetrathionate => Thiosulfate. Tetrathionate + 2 e- <=> 2 Thiosulfate (R10150). Catalysed by tetrathionate reductase subunit A: HALO0338; tetrathionate reductase subunit B: HALO0340; tetrathionate reductase subunit C: HALO0339.
  L-Homoserine => O-Succinyl-L-homoserine. Succinyl-CoA + L-Homoserine <=> CoA + O-Succinyl-L-homoserine (R01777, EC 2.3.1.46). Catalysed by homoserine O-acetyltransferase/O-succinyltransferase: HALO4181, HALO3872.

Other genes on the map:
  HALO1830: Thiosulfate-binding protein [K02048]
  HALO1829: Sulfate ABC transporter, permease protein CysT [K02046]
  HALO1828: Sulfate transport system permease protein CysW [K02047]
  HALO1827: ABC transporter ATP-binding protein [K02045; EC 7.3.2.3]

This pathway is Sulfur metabolism - Halomonas sp. R57-5.
KEGG pathway ham00920
Class: Metabolism > Energy metabolism

Sulfur is an essential element for life and the metabolism of organic sulfur compounds plays an important role in the global sulfur cycle. Sulfur occurs in various oxidation states ranging from +6 in sulfate to -2 in sulfide (H2S). Sulfate reduction can occur in both an energy consuming assimilatory pathway and an energy producing dissimilatory pathway. The assimilatory pathway, which is found in a wide range of organisms, produces reduced sulfur compounds for the biosynthesis of S-containing amino acids and does not lead to direct excretion of sulfide. In the dissimilatory pathway, which is restricted to obligatory anaerobic bacterial and archaeal lineages, sulfate (or sulfur) is the terminal electron acceptor of the respiratory chain producing large quantities of inorganic sulfide. Both pathways start from the activation of sulfate by reaction with ATP to form adenylyl sulfate (APS). In the assimilatory pathway APS is converted to 3'-phosphoadenylyl sulfate (PAPS) and then reduced to sulfite, and sulfite is further reduced to sulfide by the assimilatory sulfite reductase. In the dissimilatory pathway APS is directly reduced to sulfite, and sulfite is further reduced to sulfide by the dissimilatory sulfite reductase. The capacity for oxidation of sulfur is quite widespread among bacteria and archaea, comprising phototrophs and chemolithoautotrophs. The SOX (sulfur-oxidation) system is a well-known sulfur oxidation pathway and is found in both photosynthetic and non-photosynthetic sulfur-oxidizing bacteria. Green sulfur bacteria and purple sulfur bacteria carry out anoxygenic photosynthesis with reduced sulfur compounds such as sulfide and elemental sulfur, as well as thiosulfate (in some species with the SOX system), as the electron donor for photoautotrophic growth. In some chemolithoautotrophic sulfur oxidizers (such as Thiobacillus denitrificans), it has been suggested that dissimilatory sulfur reduction enzymes operate in the reverse direction, forming a sulfur oxidation pathway from sulfite to APS and then to sulfate.
